Organism: Saccharomyces cerevisiae

Inferred computationally, by protein orthology, from the curated human pathway; names of forms and residue numbers follow that pathway's proteins.

Steps:

(1) Synthesis of o-acetylcholine
Cho + Ac-CoA => CoA-SH + AcCho
Compartment: cytosol
Enzyme or catalyst: CHAT (CAT2), choline O-acetyltransferase activity (EC 2.3.1.6)
Where:
  Cho = choline
  Ac-CoA = acetyl-CoA(4-)
  CoA-SH = coenzyme A(4-)
  AcCho = acetylcholine
References, PMID: 1339386
Follows, from another pathway: PC is hydrolyzed to PA and choline by PLD1/2

Genes (1): CAT2

Pathway: Acetylcholine Neurotransmitter Release Cycle
Reactome R-SCE-264642; GO: neurotransmitter transport (GO:0006836)

Part of: Neurotransmitter release cycle

References, PMID: 18029057